A KEGG organism pathway
Organism: Paracoccus denitrificans (Prokaryotes > Bacteria > Alphaproteobacteria > Paracoccus)
Genes are placed on KEGG's reference pathway by orthology. The organism may not use every step.

Reaction sequence 1:
1. Benzoate => (1R,6S)-1,6-Dihydroxycyclohexa-2,4-diene-1-carboxylate. Benzoate + NADH + H+ + Oxygen <=> (1R,6S)-1,6-Dihydroxycyclohexa-2,4-diene-1-carboxylate + NAD+ (R05621, EC 1.14.12.10). Catalysed by benzoate/toluate 1,2-dioxygenase subunit alpha: Pden_1177; benzoate/toluate 1,2-dioxygenase subunit beta: Pden_1178; benzoate/toluate 1,2-dioxygenase reductase component: Pden_1179.
2. (1R,6S)-1,6-Dihydroxycyclohexa-2,4-diene-1-carboxylate => Catechol. (1R,6S)-1,6-Dihydroxycyclohexa-2,4-diene-1-carboxylate + NAD+ <=> Catechol + NADH + CO2 + H+ (R00813, EC 1.3.1.25). Catalysed by dihydroxycyclohexadiene carboxylate dehydrogenase: Pden_1180.
3. New starting compound: Toluate => cis-1,2-Dihydroxy-4-methylcyclohexa-3,5-diene-1-carboxylate. Toluate + Oxygen + NADH + H+ <=> cis-1,2-Dihydroxy-4-methylcyclohexa-3,5-diene-1-carboxylate + NAD+ (R05290, EC 1.14.12.-). Catalysed by benzoate/toluate 1,2-dioxygenase subunit alpha: Pden_1177; benzoate/toluate 1,2-dioxygenase subunit beta: Pden_1178; benzoate/toluate 1,2-dioxygenase reductase component: Pden_1179.
4. cis-1,2-Dihydroxy-4-methylcyclohexa-3,5-diene-1-carboxylate => 4-Methylcatechol. cis-1,2-Dihydroxy-4-methylcyclohexa-3,5-diene-1-carboxylate + NAD+ <=> 4-Methylcatechol + CO2 + NADH + H+ (R05292, EC 1.3.1.67). Catalysed by dihydroxycyclohexadiene carboxylate dehydrogenase: Pden_1180.
5. New starting compound: o-Toluate => 1,2-Dihydroxy-6-methylcyclohexa-3,5-dienecarboxylate. o-Toluate + Oxygen + NADH + H+ <=> 1,2-Dihydroxy-6-methylcyclohexa-3,5-dienecarboxylate + NAD+ (R05428, EC 1.14.12.-). Catalysed by benzoate/toluate 1,2-dioxygenase subunit alpha: Pden_1177; benzoate/toluate 1,2-dioxygenase subunit beta: Pden_1178; benzoate/toluate 1,2-dioxygenase reductase component: Pden_1179.
6. 1,2-Dihydroxy-6-methylcyclohexa-3,5-dienecarboxylate => 2,3-Dihydroxytoluene. 1,2-Dihydroxy-6-methylcyclohexa-3,5-dienecarboxylate + NAD+ <=> 2,3-Dihydroxytoluene + NADH + CO2 + H+ (R05314, EC 1.3.1.68). Catalysed by dihydroxycyclohexadiene carboxylate dehydrogenase: Pden_1180.
7. New starting compound: m-Methylbenzoate => 1,6-Dihydroxy-5-methylcyclohexa-2,4-dienecarboxylate. m-Methylbenzoate + NADH + Oxygen + H+ <=> 1,6-Dihydroxy-5-methylcyclohexa-2,4-dienecarboxylate + NAD+ (R05665, EC 1.14.12.-). Catalysed by benzoate/toluate 1,2-dioxygenase subunit alpha: Pden_1177; benzoate/toluate 1,2-dioxygenase subunit beta: Pden_1178; benzoate/toluate 1,2-dioxygenase reductase component: Pden_1179.
8. 1,6-Dihydroxy-5-methylcyclohexa-2,4-dienecarboxylate => 2,3-Dihydroxytoluene. 1,6-Dihydroxy-5-methylcyclohexa-2,4-dienecarboxylate + NAD+ <=> 2,3-Dihydroxytoluene + CO2 + NADH + H+ (R05309, EC 1.3.1.-). Catalysed by dihydroxycyclohexadiene carboxylate dehydrogenase: Pden_1180.

Further reactions:
- 4-Methylcatechol => 2-Hydroxy-5-methyl-cis,cis-muconic semialdehyde. 4-Methylcatechol + Oxygen <=> 2-Hydroxy-5-methyl-cis,cis-muconic semialdehyde (R05295, EC 1.13.11.2). Catalysed by catechol 2,3-dioxygenase: Pden_2379.
- 2-Hydroxy-5-methyl-cis,cis-muconate <=> 2-Oxo-5-methyl-cis-muconate (R05389, EC 5.3.2.6). Catalysed by 4-oxalocrotonate tautomerase: Pden_0208.
- Toluate => cis-1,2-Dihydroxy-4-methylcyclohexa-3,5-diene-1-carboxylate. Toluate + Oxygen + NADPH + H+ <=> cis-1,2-Dihydroxy-4-methylcyclohexa-3,5-diene-1-carboxylate + NADP+ (R05291, EC 1.14.12.-). Catalysed by benzoate/toluate 1,2-dioxygenase subunit alpha: Pden_1177; benzoate/toluate 1,2-dioxygenase subunit beta: Pden_1178; benzoate/toluate 1,2-dioxygenase reductase component: Pden_1179.
- cis-1,2-Dihydroxy-4-methylcyclohexa-3,5-diene-1-carboxylate => 4-Methylcatechol. cis-1,2-Dihydroxy-4-methylcyclohexa-3,5-diene-1-carboxylate + NADP+ <=> 4-Methylcatechol + CO2 + NADPH + H+ (R05293, EC 1.3.1.67). Catalysed by dihydroxycyclohexadiene carboxylate dehydrogenase: Pden_1180.
- 2,3-Dihydroxytoluene => 2-Hydroxy-6-keto-2,4-heptadienoate. 2,3-Dihydroxytoluene + Oxygen <=> 2-Hydroxy-6-keto-2,4-heptadienoate (R04089, EC 1.13.11.2). Catalysed by catechol 2,3-dioxygenase: Pden_2379.

This pathway is Xylene degradation - Paracoccus denitrificans.
KEGG pathway pde00622
Class: Metabolism > Xenobiotics biodegradation and metabolism

Modules complete in this genome:
- Benzoate degradation, benzoate => catechol / methylbenzoate => methylcatechol (M00551)
